Arginine and proline metabolism in Nitrosomonas communis Nm2
Subsystem of EMBL GEMs Nitrosomonas communis Nm2, a genome-scale metabolic model of Nitrosomonas communis Nm2. It holds 25 reactions and 23 genes.
The model file names no subsystems; reactions are grouped by the subsystem or pathway that their identifiers have in BiGG, VMH, KEGG or MetaCyc, so a group may be only a fragment of its pathway.

1. 4-aminobutyrate transaminase, EC 2.6.1.19
   4-Aminobutanoate + 2-Oxoglutarate -> L-Glutamate + Succinic semialdehyde  (cytosol)
   Genes: WP_046851115.1

2. N-acetylglutamate synthase, EC 2.3.1.1
   Acetyl-CoA + L-Glutamate -> N-Acetyl-L-glutamate + CoA + H+  (cytosol)
   Genes: WP_046850010.1 or WP_046850405.1

3. Acetylglutamate kinase, EC 2.7.2.8
   N-Acetyl-L-glutamate + ATP -> N-Acetyl-L-glutamyl 5-phosphate + ADP  (cytosol)
   Genes: WP_046851242.1

4. N-acetyl-g-glutamyl-phosphate reductase, EC 1.2.1.38
   N-Acetyl-L-glutamate 5-semialdehyde + NADP+ + Phosphate <-> N-Acetyl-L-glutamyl 5-phosphate + H+ + NADPH  (cytosol)
   Genes: WP_046851047.1

5. Acetylornithine transaminase, EC 2.6.1.11
   N2-Acetyl-L-ornithine + 2-Oxoglutarate <-> N-Acetyl-L-glutamate 5-semialdehyde + L-Glutamate  (cytosol)
   Genes: WP_046851115.1

6. Glutamate 5-kinase, EC 2.7.2.11
   ATP + L-Glutamate -> ADP + L-Glutamate 5-phosphate  (cytosol)
   Genes: WP_046849081.1

7. Glutamate-5-semialdehyde dehydrogenase, EC 1.2.1.41
   L-Glutamate 5-phosphate + H+ + NADPH -> L-Glutamate 5-semialdehyde + NADP+ + Phosphate  (cytosol)
   Genes: WP_046850751.1

8. L-glutamate 5-semialdehyde dehydratase (spontaneous)
   L-Glutamate 5-semialdehyde -> 1-Pyrroline-5-carboxylate + H+ + H2O  (cytosol)
   Genes: none (spontaneous)

9. 1-pyrroline-5-carboxylate dehydrogenase, EC 1.5.1.12
   1-Pyrroline-5-carboxylate + 2 H2O + NAD+ -> L-Glutamate + H+ + NADH  (cytosol)
   Genes: WP_046850553.1

10. Pyrroline-5-carboxylate reductase, EC 1.5.1.2
   1-Pyrroline-5-carboxylate + 2 H+ + NADPH -> NADP+ + L-Proline  (cytosol)
   Genes: WP_046849615.1

11. Proline dehydrogenase, EC 1.5.99.8
   FAD + L-Proline -> 1-Pyrroline-5-carboxylate + FADH2 + H+  (cytosol)
   Genes: WP_046850553.1

12. Succinate-semialdehyde dehydrogenase (NAD), EC 1.2.1.24
   H2O + NAD+ + Succinic semialdehyde -> 2 H+ + NADH + Succinate  (cytosol)
   Genes: WP_046851148.1

13. Succinate-semialdehyde dehydrogenase (NADP), EC 1.2.1.79
   H2O + NADP+ + Succinic semialdehyde -> 2 H+ + NADPH + Succinate  (cytosol)
   Genes: WP_046851148.1

14. Acetylornithine deacetylase, EC 3.5.1.16
   N2-Acetyl-L-ornithine + H2O -> Acetate + Ornithine  (cytosol)

15. Ornithine carbamoyltransferase, EC 2.1.3.3
   Carbamoyl phosphate + Ornithine <-> L-Citrulline + H+ + Phosphate  (cytosol)
   Genes: WP_046851114.1

16. Argininosuccinate synthase, EC 6.3.4.5
   L-Aspartate + ATP + L-Citrulline -> AMP + N(omega)-(L-Arginino)succinate + H+ + Diphosphate  (cytosol)
   Genes: WP_046851113.1

17. Argininosuccinate lyase, EC 4.3.2.1
   N(omega)-(L-Arginino)succinate <-> L-Arginine + Fumarate  (cytosol)
   Genes: WP_046849163.1

18. Arginine decarboxylase, EC 4.1.1.19
   L-Arginine + H+ -> Agmatine + CO2  (cytosol)
   Genes: WP_046849187.1

19. Agmatinase, EC 3.5.3.11
   Agmatine + H2O -> Putrescine + Urea  (cytosol)

20. Putrescine Transaminase, EC 2.6.1.82
   2-Oxoglutarate + Putrescine -> 4-Aminobutanal + L-Glutamate  (cytosol)
   Genes: WP_046848791.1

21. Ornithine cyclodeaminase, EC 4.3.1.12
   Ornithine -> Ammonium + L-Proline  (cytosol)
   Genes: WP_046851133.1 or WP_046851895.1

22. Ornithine Decarboxylase, EC 4.1.1.17
   H+ + Ornithine -> CO2 + Putrescine  (cytosol)
   Genes: WP_046849187.1 or WP_046849970.1 or WP_052752155.1 or WP_052752156.1

23. Ornithine transaminase, EC 2.6.1.13
   2-Oxoglutarate + Ornithine -> L-Glutamate + L-Glutamate 5-semialdehyde  (cytosol)
   Genes: WP_046848791.1 or WP_046851115.1

24. Aminopeptidase (pro-gly)
   H2O + L-Prolinylglycine -> Glycine + L-Proline  (cytosol)
   Genes: WP_046851255.1

25. Carbamoyl-phosphate synthase (glutamine-hydrolysing), EC 6.3.5.5
   2 ATP + L-Glutamine + H2O + Bicarbonate -> 2 ADP + Carbamoyl phosphate + L-Glutamate + 2 H+ + Phosphate  (cytosol)
   Genes: WP_046849520.1 or WP_046849521.1 or (WP_046849520.1 and WP_046849521.1)

Genes: WP_046851115.1, WP_046851242.1, WP_046850010.1, WP_046850405.1, WP_046851047.1, WP_046851255.1, WP_046849187.1, WP_046849163.1, WP_046851113.1, WP_046849520.1, WP_046849521.1, WP_046850751.1, WP_046849081.1, WP_046851114.1, WP_046851133.1, WP_046851895.1, WP_046849970.1, WP_052752155.1, WP_052752156.1, WP_046848791.1, WP_046850553.1, WP_046849615.1, WP_046851148.1